# Flagellar assembly - Borrelia turdi
KEGG pathway btud02040
Organism: Borrelia turdi (Prokaryotes > Bacteria > Spirochaetota > Borreliella)
Genes are placed on KEGG's reference pathway by orthology. The organism may not use every step.
Only part of this genome's gene assignments is listed here.
Class: Cellular Processes > Cell motility

Genes:
flgB (QIA31_01985): flagellar basal-body rod protein FlgB [K02387]
flgC (QIA31_01980): flagellar basal-body rod protein FlgC [K02388]
flgD (QIA31_01935): flagellar basal-body rod modification protein FlgD [K02389]
flgE (QIA31_01930): flagellar hook protein FlgE [K02390]
flgF (QIA31_04425): flagellar basal-body rod protein FlgF [K02391]
flgG (QIA31_04420): flagellar basal-body rod protein FlgG [K02392]
QIA31_04410: flagellar basal body P-ring protein FlgI [K02394]
flgK (QIA31_01405): flagellar hook-associated protein 1 [K02396]
flhA (QIA31_01870): flagellar biosynthesis protein FlhA [K02400]
flhB (QIA31_01875): flagellar biosynthesis protein FlhB [K02401]
flaB (QIA31_01245): flagellin [K02406]
fliD (QIA31_01250): flagellar hook-associated protein 2 [K02407]
fliE (QIA31_01975): flagellar hook-basal body complex protein FliE [K02408]
fliF (QIA31_01970): flagellar M-ring protein FliF [K02409]
fliH (QIA31_01960): flagellar assembly protein FliH [K02411]
fliL (QIA31_01910): flagellar protein FliL [K02415]
fliM (QIA31_01905): flagellar motor switch protein FliM [K02416]
fliN (QIA31_01900): flagellar motor switch protein FliN [K02417]
fliP (QIA31_01890): flagellar biosynthesis protein FliP [K02419]
fliQ (QIA31_01885): flagellar biosynthesis protein FliQ [K02420]
fliR (QIA31_01880): flagellar biosynthesis protein FliR [K02421]
fliS (QIA31_03250): flagellar secretion chaperone FliS [K02422]
motB (QIA31_01915): chemotaxis protein MotB [K02557]
rpoD (QIA31_04100): RNA polymerase primary sigma factor [K03086]
rpoN (QIA31_02755): RNA polymerase sigma-54 factor [K03092]
